A KEGG organism pathway
Organism: Temnothorax americanus (Eukaryotes > Animals > Insects > Hymenoptera)
Derived from the reference map by orthology, which does not show that the pathway is active here.
Only part of this genome's gene assignments is listed here.

## Interactions and regulation (reference wiring, genes placed by orthology)
* Key: -> activation, -| inhibition, => induced expression, =| repressed expression, --- binding, -+- dissociation, ..> indirect effect, -/- lost interaction, ... state change.
* Cbp80/143905007 [NCBP1] --- Cbp20; Upf1
* Cpsf5 --- Cpsf6
* Cbc --- Pcf11
* the complex of Fip1 + Cpsf73 + Cpsf2 + Clp --- the complex of Wdr33 + Wdr82 + Ssu72
* Sym --- the complex of Cstf50 + Cstf64 + Su(f)
* the complex of Upf1 + Upf2 + Upf3 --- Erf3
* Nonc --- Mts group (Mts, Tws, Wdb, Pp2a-29b, 143903989 [PPP2R3], 143898595 [PPP2R5]); 143898466 [SMG7]
* Nonc -> Upf1 (phosphorylation, binding/association)
* 143898466 [SMG7] --- Smg5; Upf1
* Smg5 --- Upf1
* Mts group --- Smg5; 143898551 [SMG6]
* 143898551 [SMG6] --- Upf1

## Genes
* Rnmt (143904328): mRNA (guanine-N7-)-methyltransferase [K00565; EC 2.1.1.56]
* Erf3 (143906299): peptide chain release factor subunit 3 [K03267]
* Pp2a-29b (143894159): serine/threonine-protein phosphatase 2A regulatory subunit A [K03456]
* Tws (143899844): serine/threonine-protein phosphatase 2A regulatory subunit B [K04354]
* Mts (143900737): serine/threonine-protein phosphatase 2A catalytic subunit [K04382; EC 3.1.3.16]
* Sym (143894029): symplekin [K06100]
* Nonc (143896340): serine/threonine-protein kinase SMG1 [K08873; EC 2.7.11.1]
* 143898551: protein SMG6 [K11124; EC 3.1.-.-]
* Smg5 (143901848): protein SMG5 [K11125]
* 143903989: uncharacterized protein LOC143903989 isoform X1 [K11583]
* Wdb (143893274): serine/threonine-protein phosphatase 2A regulatory subunit B' [K11584]
* 143898595: serine/threonine-protein phosphatase 2A regulatory subunit B' [K11584]
* Hel25e (143907056): ATP-dependent RNA helicase UAP56/SUB2 [K12812; EC 5.6.2.7]
* Tsu (143897502): RNA-binding protein 8A [K12876]
* Mago (143900560): protein mago nashi [K12877]
* Ref1 (143906897): THO complex subunit 4 [K12881]
* 143905007: nuclear cap-binding protein subunit 1 [K12882]
* Cbp80 (143908250): nuclear cap-binding protein subunit 1 [K12882]
* Cbp20 (143906859): nuclear cap-binding protein subunit 2 [K12883]
* 143895200: ATP-dependent RNA helicase [K13025; EC 5.6.2.7]
* 143897445: RNA-binding protein FUS [K13098]
* Pnn (143907291): pinin [K13114]
* Srrm1 (143904091): serine/arginine repetitive matrix protein 1 [K13171]
* Mrna-cap (143899720): mRNA-capping enzyme [K13917; EC 2.7.7.50, 3.6.1.74]
* Nxt1 (143894431): NTF2-related export protein 1/2 [K14285]
* Pym (143902432): partner of Y14 and mago [K14294]
* Btz (143896127): protein CASC3 [K14323]
* Bin1 (143905829): histone deacetylase complex subunit SAP18 [K14324]
* 143896706: RNA-binding protein with serine-rich domain 1 [K14325]
* Upf1 (143904215): regulator of nonsense transcripts 1 [K14326; EC 5.6.2.5, 5.6.2.3]
* Upf2 (143897255): regulator of nonsense transcripts 2 [K14327]
* Upf3 (143899438): regulator of nonsense transcripts 3 [K14328]
* Hrg (143896851): poly(A) polymerase [K14376; EC 2.7.7.19]
* Pabp2 (143894399): polyadenylate-binding protein 2 [K14396]
* Cpsf5 (143895730): cleavage and polyadenylation specificity factor subunit 5 [K14397]
* Cpsf6 (143893463): cleavage and polyadenylation specificity factor subunit 6/7 [K14398]
* Cbc (143900455): polyribonucleotide 5'-hydroxyl-kinase [K14399; EC 2.7.1.78]
* Pcf11 (143908284): pre-mRNA cleavage complex 2 protein Pcf11 [K14400]
* Cpsf2 (143900238): cleavage and polyadenylation specificity factor subunit 2 [K14402]
* Cpsf73 (143904074): cleavage and polyadenylation specificity factor subunit 3 [K14403; EC 3.1.27.-]
* Clp (143898602): cleavage and polyadenylation specificity factor subunit 4 [K14404]
* Fip1 (143904099): pre-mRNA 3'-end-processing factor FIP1 [K14405]
* Cstf50 (143903640): cleavage stimulation factor subunit 1 [K14406]
* Cstf64 (143899492): cleavage stimulation factor subunit 2 [K14407]
* Su(f) (143902080): cleavage stimulation factor subunit 3 [K14408]
* 143898466: protein SMG7 [K14409]
* Hbs1 (143904396): elongation factor 1 alpha-like protein [K14416]
* Wdr82 (143908018): COMPASS component SWD2 [K14962]
* Wdr33 (143903614): polyadenylation factor subunit 2 [K15542]
* Ssu72 (143903626): RNA polymerase II subunit A C-terminal domain phosphatase SSU72 [K15544; EC 3.1.3.16]
* 143901972: DEAD-box helicase Dbp80-like [K18655; EC 5.6.2.7]
* 143901973: LOW QUALITY PROTEIN: DEAD-box helicase Dbp80-like [K18655; EC 5.6.2.7]
* 143906024: DEAD-box helicase Dbp80-like [K18655; EC 5.6.2.7]
* 143906072: DEAD-box helicase Dbp80-like [K18655; EC 5.6.2.7]
* Gle1 (143903546): nucleoporin GLE1 [K18723]
* Tbph (143902426): TAR DNA-binding protein 43 [K23600]

Name of this pathway: mRNA surveillance pathway - Temnothorax americanus
KEGG pathway tame03015
Class: Genetic Information Processing > Translation
